Thiamine diphosphate biosynthesis in Paenirhodobacter enshiensis

Class: Cofactor biosynthesis. Proteins placed by automatic annotation (unreviewed entries).

Sub-pathway: thiamine phosphate from 4-amino-2-methyl-5-diphosphomethylpyrimidine and 4-methyl-5-(2-phosphoethyl)-thiazole
Step 1 of 1: thiamine phosphate synthase (EC 2.5.1.3). Genes: CG50_04660 (A0A086XUN2)
  2-(2-carboxy-4-methylthiazol-5-yl)ethyl phosphate + 4-amino-2-methyl-5-(diphosphooxymethyl)pyrimidine + 2 H(+) = thiamine phosphate + CO2 + diphosphate [RHEA:47848]
  4-methyl-5-(2-phosphooxyethyl)-thiazole + 4-amino-2-methyl-5-(diphosphooxymethyl)pyrimidine + H(+) = thiamine phosphate + diphosphate [RHEA:22328]
  2-[(2R,5Z)-2-carboxy-4-methylthiazol-5(2H)-ylidene]ethyl phosphate + 4-amino-2-methyl-5-(diphosphooxymethyl)pyrimidine + 2 H(+) = thiamine phosphate + CO2 + diphosphate [RHEA:47844]

Not placed at a step:
Member: phosphomethylpyrimidine synthase (EC 4.1.99.17). Genes: thiC (CG50_04680, A0A086XUN5)
  5-amino-1-(5-phospho-beta-D-ribosyl)imidazole + S-adenosyl-L-methionine = 4-amino-2-methyl-5-(phosphooxymethyl)pyrimidine + CO + 5'-deoxyadenosine + formate + L-methionine + 3 H(+) [RHEA:24840]
Member: thiazole synthase (EC 2.8.1.10). Genes: thiG (CG50_04665, A0A086XUN3)
  [ThiS sulfur-carrier protein]-C-terminal-Gly-aminoethanethioate + 2-iminoacetate + 1-deoxy-D-xylulose 5-phosphate = [ThiS sulfur-carrier protein]-C-terminal Gly-Gly + 2-[(2R,5Z)-2-carboxy-4-methylthiazol-5(2H)-ylidene]ethyl phosphate + 2 H2O + H(+) [RHEA:26297]
